# Protein export - Dietzia timorensis
KEGG pathway dtm03060
Organism: Dietzia timorensis (Prokaryotes > Bacteria > Actinomycetota > Dietzia)
The steps and any description are KEGG's general ones. This genome's genes are matched to them by orthology.
Class: Genetic Information Processing > Folding, sorting and degradation

The protein export is the active transport of proteins from the cytoplasm to the exterior of the cell, or to the periplasmic compartment in Gram-negative bacteria. The sec dependent pathway is the general protein export system that transports newly synthesized proteins into or across the cell membrane. The translocation channel is formed from a conserved trimeric membrane protein complex, called the Sec61/SecY complex. The twin-arginine translocation (Tat) pathway is another protein transport system that transports folded proteins in bacteria, archaea, and chloroplasts. Many Tat systems comprise three functionally different membrane proteins, TatA, TatB, and TatC, but TatA and TatE seem to have overlapping functions, with TatA having by far the more important role.

Genes:
- BJL86_2378: Protein translocase subunit SecY [K03076]
- BJL86_2505: putative preprotein translocase subunit SecE [K03073]
- BJL86_1699: Protein-export membrane protein SecG [K03075]
- BJL86_1750: Protein translocase subunit SecD [K03072]
- BJL86_1749: Protein translocase subunit SecF [K03074]
- BJL86_1751: Uncharacterized protein [K03210]
- BJL86_2719: Membrane protein insertase YidC [K03217]
- BJL86_3361: Membrane protein insertase YidC [K03217]
- BJL86_1033: Protein translocase subunit SecA [K03070; EC 7.4.2.8]
- BJL86_1524: Protein translocase subunit SecA 2 [K03070; EC 7.4.2.8]
- BJL86_1864: Signal recognition particle protein [K03106; EC 3.6.5.4]
- BJL86_1868: Signal recognition particle receptor FtsY [K03110]
- BJL86_1627: Sec-independent protein translocase protein TatA [K03116]
- BJL86_2025: Sec-independent protein translocase protein TatB [K03117]
- BJL86_1626: Sec-independent protein translocase protein TatC [K03118]
- BJL86_1857: putative signal peptidase I [K03100; EC 3.4.21.89]
- BJL86_1398: Lipoprotein signal peptidase [K03101; EC 3.4.23.36]
- BJL86_1888: Lipoprotein signal peptidase [K03101; EC 3.4.23.36]
